Homologous recombination - Mycobacterium shigaense
KEGG pathway mshg03440
Organism: Mycobacterium shigaense (Prokaryotes > Bacteria > Actinomycetota > Mycobacterium)
Projected from a reference pathway through KEGG orthologs, so not all of it need apply to this organism.
Class: Genetic Information Processing > Replication and repair

## Genes
- MSG_03483: single-stranded DNA-binding protein [K03111]
- ssb (MSG_00077): single-stranded DNA-binding protein [K03111]
- recF (MSG_00003): DNA replication and repair protein RecF [K03629]
- recO (MSG_03356): DNA repair protein RecO [K03584]
- recR (MSG_04725): recombination protein RecR [K06187]
- recA (MSG_01796): protein RecA [K03553]
- MSG_02289: DNA polymerase I [K02335; EC 2.7.7.7]
- ruvA (MSG_01951): Holliday junction ATP-dependent DNA helicase RuvA [K03550]
- ruvB (MSG_01952): Holliday junction ATP-dependent DNA helicase RuvB [K03551; EC 5.6.2.4]
- ruvC (MSG_01950): crossover junction endodeoxyribonuclease RuvC [K01159; EC 3.1.21.10]
- recG (MSG_01598): ATP-dependent DNA helicase RecG [K03655; EC 5.6.2.4]
- dnaE1 (MSG_02225): DNA polymerase III subunit alpha [K02337; EC 2.7.7.7]
- dnaN (MSG_00002): DNA polymerase III subunit beta [K02338; EC 2.7.7.7]
- dnaZX (MSG_04732): DNA polymerase III subunit gamma/tau [K02343; EC 2.7.7.7]
- MSG_03409: hypothetical protein [K02340; EC 2.7.7.7]
- MSG_04633: DNA polymerase [K02341; EC 2.7.7.7]
- MSG_03083: hypothetical protein [K02342; EC 2.7.7.7]
- dnaQ (MSG_04721): DNA polymerase III subunit epsilon [K02342; EC 2.7.7.7]
- priA_1 (MSG_02082): putative primosomal protein N' [K04066; EC 5.6.2.4]
